Butanoate metabolism in Eubacterium biforme DSM 3989
Subsystem of AGORA2 Eubacterium biforme DSM 3989, a genome-scale metabolic model of Eubacterium biforme DSM 3989, version 2.01. It holds 7 reactions and 3 genes.

1. Acetyl-CoA:acetoacetyl-CoA transferase, reversible (ACACCTr), EC 2.8.3.8
   Acetoacetyl-CoA + Acetate ⇌ Acetoacetate + Acetyl-CoA  (cytosol)
   Genes: 518637.5.peg.1244

2. acyl-CoA dehydrogenase (butanoyl-CoA) (ACOAD1i)
   crotonoyl-CoA(4-) + H+ + NADH → Butanoyl-CoA + NAD+  (cytosol)
   Genes: 518637.5.peg.1238

3. Butyryl-CoA:acetate CoA-transferase (BTCOAACCOAT), EC 2.8.3.8
   Acetate + Butanoyl-CoA → Acetyl-CoA + Butyrate  (cytosol)

4. Conversion of crotonoyl-CoA to butyryl-CoA by Bcd-Etf complex (BTCOADH)
   crotonoyl-CoA(4-) + Oxidized ferredoxin + 2 H+ + 2 NADH ⇌ Butanoyl-CoA + Reduced ferredoxin + 2 NAD+  (cytosol)

5. Ferredoxin:NAD oxidoreductase, generating a proton motive force (FDNADOX_H), EC 1.18.1.3
   Reduced ferredoxin [cytosol] + NAD+ [cytosol] ⇌ Oxidized ferredoxin [cytosol] + H+ [extracellular space] + NADH [cytosol]

6. acetoacetyl-CoA reductase reversible (PHPB2i)
   Acetoacetyl-CoA + H+ + NADPH → (S)-3-hydroxybutanoyl-CoA(4-) + NADP+  (cytosol)
   Genes: 518637.5.peg.1241

7. (S)-3-Hydroxybutanoyl-coa[c] 3-epimerase (3HBCOAE), EC 5.1.2.3
   (S)-3-hydroxybutanoyl-CoA(4-) ⇌ (R)-3-hydroxybutanoyl-CoA(4-)  (cytosol)